A KEGG organism pathway
Organism: Mycobacterium sp. MCS (Prokaryotes > Bacteria > Actinomycetota > Mycobacterium)
The steps and any description are KEGG's general ones. This genome's genes are matched to them by orthology.

## Reactions
* Chorismate <=> Isochorismate (R01717, EC 5.4.4.2). Catalysed by isochorismate synthase: Mmcs_1387.

## Other genes on the map
* Mmcs_3471: AMP-dependent synthetase and ligase [K04787; EC 6.3.2.-]
* Mmcs_3470: Amino acid adenylation [K04788]
* Mmcs_3466: Amino acid adenylation [K04789]
* Mmcs_3468: beta-ketoacyl synthase [K04790]
* Mmcs_3467: acyl transferase region [K04791]
* Mmcs_3465: Amino acid adenylation [K04792]
* Mmcs_3464: FAD dependent oxidoreductase [K04793]

The pathway described above: Biosynthesis of siderophore group nonribosomal peptides - Mycobacterium sp. MCS
KEGG pathway mmc01053
Class: Metabolism > Metabolism of terpenoids and polyketides
